# Cell cycle organisation > mitosis and meiosis > sister chromatid separation > spindle assembly checkpoint machinery > checkpoint protein (MAD2)

Organism: Lupinus albus
Source: MapMan bin assignment (PLAZA 5.0)

Genes assigned to this bin (1):
- Lalb_Chr08g0230731

Identifier: 13.3.4.5.4
Parent bin: Cell cycle organisation > mitosis and meiosis > sister chromatid separation > spindle assembly checkpoint machinery
